One subsystem of EMBL GEMs Novispirillum itersonii subsp itersonii ATCC 12639, a genome-scale metabolic model of Novispirillum itersonii subsp itersonii ATCC 12639: 4 reactions and 4 genes.
The model file names no subsystems; reactions are grouped by the subsystem or pathway that their identifiers have in BiGG, VMH, KEGG or MetaCyc, so a group may be only a fragment of its pathway.

- H2O + 2-Methylprop-2-enoyl-CoA -> (S)-3-Hydroxyisobutyryl-CoA in the cytosol. 3-hydroxyacyl-CoA dehydratase (3-hydroxyisobutyryl-CoA) (mitochondria) (EC 4.2.1.17), no gene assigned.
- H2O + Trans-2-Methylbut-2-enoyl-CoA <-> (S)-3-Hydroxy-2-methylbutyryl-CoA in the cytosol. 2 Methylprop 2 enoyl CoA  2 Methylbut 2 enoyl CoA (EC 4.2.1.17), encoded by WP_019644708.1.
- NAD+ + (S)-3-Hydroxy-2-methylbutyryl-CoA <-> H+ + NADH + 2-Methyl-3-acetoacetyl-CoA in the cytosol. 3 hydroxyacyl CoA dehydrogenase  2 Methylacetoacetyl CoA (EC 1.1.1.35), encoded by WP_019643509.1.
- CoA + 2-Methyl-3-acetoacetyl-CoA -> Acetyl-CoA + Propanoyl-CoA in the cytosol. 2-Methylacetyl-CoA thiolase (EC 2.3.1.9), encoded by WP_019643510.1 or WP_019644944.1.

Subsystem: Valine, leucine and isoleucine degradation